Chromatin organisation > post-translational histone modification > PRC1 bifunctional histone ubiquitination and methylation reader complex > core components > modification reader component LHP1
Helianthus annuus, MapMan bin assignment (PLAZA 5.0)

Identifier: 12.3.6.1.4
Parent bin: Chromatin organisation > post-translational histone modification > PRC1 bifunctional histone ubiquitination and methylation reader complex > core components

Genes assigned to this bin (3):
- HanXRQChr04g0117671
- HanXRQChr04g0117621
- HanXRQChr11g0343451
